Organism: Syntrophobacter fumaroxidans MPOB. Proteins placed by automatic annotation (unreviewed entries).

Sub-pathway: N(2)-acetyl-L-ornithine from L-glutamate
Step 1 of 4: amino-acid N-acetyltransferase (EC 2.3.1.1); glutamate N-acetyltransferase (EC 2.3.1.35). Genes: argJ (Sfum_1201, A0LHJ2)
  L-glutamate + acetyl-CoA = N-acetyl-L-glutamate + CoA + H(+) [RHEA:24292]
  N(2)-acetyl-L-ornithine + L-glutamate = N-acetyl-L-glutamate + L-ornithine [RHEA:15349]
Step 4 of 4: acetylornithine transaminase (EC 2.6.1.11). Genes: argD (Sfum_0063, A0LEB4)
  N(2)-acetyl-L-ornithine + 2-oxoglutarate = N-acetyl-L-glutamate 5-semialdehyde + L-glutamate [RHEA:18049]

Sub-pathway: carbamoyl phosphate from bicarbonate
Step 1 of 1: carbamoyl-phosphate synthase (glutamine-hydrolyzing) (EC 6.3.5.5). Genes: carA (Sfum_0009, A0LE61)
  hydrogencarbonate + L-glutamine + 2 ATP + H2O = carbamoyl phosphate + L-glutamate + 2 ADP + phosphate + 2 H(+) [RHEA:18633]
  L-glutamine + H2O = L-glutamate + NH4(+) [RHEA:15889]
Step 1 of 1: carbamoyl-phosphate synthase (glutamine-hydrolyzing) (EC 6.3.5.5); carbamoyl-phosphate synthase (ammonia) (EC 6.3.4.16). Genes: carB (Sfum_0008, A0LE60), carB (Sfum_3911, A0LQ78)
  hydrogencarbonate + L-glutamine + 2 ATP + H2O = carbamoyl phosphate + L-glutamate + 2 ADP + phosphate + 2 H(+) [RHEA:18633]
  hydrogencarbonate + NH4(+) + 2 ATP = carbamoyl phosphate + 2 ADP + phosphate + 2 H(+) [RHEA:18029]

Pathway: L-arginine biosynthesis (amino-acid biosynthesis) in Syntrophobacter fumaroxidans MPOB.
